# Collecting duct acid secretion - Panthera leo (lion)
KEGG pathway plez04966
Organism: Panthera leo (lion) (Eukaryotes > Animals > Mammals > Carnivora)
Genes are placed on KEGG's reference pathway by orthology. The organism may not use every step.
Class: Organismal Systems > Excretory system

One of the important roles of the collecting duct segment of the kidney nephron is acid secretion. As daily food intake loads acid into the body, urinary acid excretion is essential, and urine pH can drop as low as 4.5. The alpha-intercalated cell of collecting duct is the main responsible for hydrogen secretion into the urine. The carbon dioxide, which is generated in the cells and enters from the blood, is changed to carbonic acid. This carbonic acid is divided into hydrogen ion and bicarbonate ion. Intracellular CA II catalyses the formation of these ions. The hydrogen ion is secreted into the lumen by the luminal H(+)-ATPase. The bicarbonate ion is transported to the blood side by the anion exchanger type 1. Hydrogen ion in the lumen is trapped by urinary buffers. These include ammonium and phosphate.

Genes:
  ATP4A (122208198): H+/K+-exchanging ATPase subunit alpha [K01542; EC 7.2.2.19]
  ATP4B (122229480): H+/K+-exchanging ATPase subunit beta [K01543; EC 7.2.2.19]
  ATP6V1A (122198782): V-type H+-transporting ATPase subunit A [K02145; EC 7.1.2.2]
  ATP6V0D1 (122207617): V-type H+-transporting ATPase subunit d [K02146]
  ATP6V0D2 (122210781): V-type H+-transporting ATPase subunit d [K02146]
  ATP6V1B1 (122216178): V-type H+-transporting ATPase subunit B [K02147]
  ATP6V1B2 (122217549): V-type H+-transporting ATPase subunit B [K02147]
  ATP6V1C1 (122210680): V-type H+-transporting ATPase subunit C [K02148]
  ATP6V1C2 (122216621): V-type H+-transporting ATPase subunit C [K02148]
  ATP6V1D (122222847): V-type H+-transporting ATPase subunit D [K02149]
  ATP6V1E2 (122216016): V-type H+-transporting ATPase subunit E [K02150]
  ATP6V1E1 (122224061): V-type H+-transporting ATPase subunit E [K02150]
  ATP6V1F (122211033): V-type H+-transporting ATPase subunit F [K02151]
  ATP6V1G1 (122205013): V-type H+-transporting ATPase subunit G [K02152]
  ATP6V1G3 (122211865): V-type H+-transporting ATPase subunit G [K02152]
  ATP6V1G2 (122219681): V-type H+-transporting ATPase subunit G [K02152]
  ATP6V0E2 (122212976): V-type H+-transporting ATPase subunit e [K02153]
  ATP6V0E1 (122224551): V-type H+-transporting ATPase subunit e [K02153]
  TCIRG1 (122199605): V-type H+-transporting ATPase subunit a [K02154]
  ATP6V0A2 (122203301): V-type H+-transporting ATPase subunit a [K02154]
  ATP6V0A1 (122207154): V-type H+-transporting ATPase subunit a [K02154]
  ATP6V0A4 (122212205): V-type H+-transporting ATPase subunit a [K02154]
  ATP6V0C (122209920): V-type H+-transporting ATPase 16kDa proteolipid subunit [K02155]
  SLC4A1 (122206844): solute carrier family 4 (anion exchanger), member 1 [K06573]
  SLC12A7 (122228608): solute carrier family 12 (potassium/chloride transporter), member 7 [K13627]
  122210635: carbonic anhydrase 2 [K18245; EC 4.2.1.1]
